Phosphatidylethanolamine biosynthesis in Daphnia lumholtzi

Class: Phospholipid metabolism. Proteins placed by automatic annotation (unreviewed entries).

Sub-pathway: phosphatidylethanolamine from CDP-diacylglycerol
Step 2 of 2: phosphatidylserine decarboxylase (EC 4.1.1.65). Genes: EOG090X05NI (A0A4Y7M8T1)
  a 1,2-diacyl-sn-glycero-3-phospho-L-serine + H(+) = a 1,2-diacyl-sn-glycero-3-phosphoethanolamine + CO2 [RHEA:20828]
